EMBL GEMs Hyphomonas oceanitis SCH89: Tyrosine, Tryptophan, and Phenylalanine Metabolism
Organism: Hyphomonas oceanitis SCH89
20 reactions and 22 genes.
The model file names no subsystems; reactions are grouped by the subsystem or pathway that their identifiers have in BiGG, VMH, KEGG or MetaCyc, so a group may be only a fragment of its pathway.

- D-Erythrose 4-phosphate + H2O + Phosphoenolpyruvate → 2-Dehydro-3-deoxy-D-arabino-heptonate 7-phosphate + Phosphate in the cytosol. 3-deoxy-D-arabino-heptulosonate 7-phosphate synthetase (EC 2.5.1.54), encoded by WP_035538708.1.
- 2-Dehydro-3-deoxy-D-arabino-heptonate 7-phosphate → 3-Dehydroquinate + Phosphate in the cytosol. 3-dehydroquinate synthase (EC 4.2.3.4), encoded by WP_035536714.1.
- 3-Dehydroquinate → 3-Dehydroshikimate + H2O in the cytosol. 3-dehydroquinate dehydratase, irreversible (EC 4.2.1.10), encoded by WP_035537945.1.
- 3-Dehydroshikimate + H+ + NADPH ⇌ NADP+ + Shikimate in the cytosol. Shikimate dehydrogenase (EC 1.1.1.282), encoded by WP_035538461.1.
- ATP + Shikimate → ADP + H+ + Shikimate 5-phosphate in the cytosol. Shikimate kinase (EC 2.7.1.71), encoded by WP_035536570.1.
- Phosphoenolpyruvate + Shikimate 5-phosphate ⇌ 5-O-(1-Carboxyvinyl)-3-phosphoshikimate + Phosphate in the cytosol. 3-phosphoshikimate 1-carboxyvinyltransferase (EC 2.5.1.19), encoded by WP_035538876.1.
- 5-O-(1-Carboxyvinyl)-3-phosphoshikimate → Chorismate + Phosphate in the cytosol. Chorismate synthase (EC 4.2.3.5), encoded by WP_035540149.1.
- Chorismate + L-Glutamine → Anthranilate + L-Glutamate + H+ + Pyruvate in the cytosol. Anthranilate synthase (EC 4.1.3.27), encoded by WP_035540540.1 or WP_084146325.1 or (WP_035540538.1 and WP_035540540.1).
- Anthranilate + 5-Phospho-alpha-D-ribose 1-diphosphate → Diphosphate + N-(5-Phospho-D-ribosyl)anthranilate in the cytosol. Anthranilate phosphoribosyltransferase (EC 2.4.2.18), encoded by WP_035540017.1 or WP_035540540.1.
- N-(5-Phospho-D-ribosyl)anthranilate → 1-(2-Carboxyphenylamino)-1-deoxy-D-ribulose 5-phosphate in the cytosol. Phosphoribosylanthranilate isomerase (irreversible) (EC 5.3.1.24), encoded by WP_035536359.1.
- 1-(2-Carboxyphenylamino)-1-deoxy-D-ribulose 5-phosphate + H+ → C'-(3-Indolyl)-glycerol 3-phosphate + CO2 + H2O in the cytosol. Indole-3-glycerol-phosphate synthase (EC 4.1.1.48), encoded by WP_035540015.1.
- C'-(3-Indolyl)-glycerol 3-phosphate + L-Serine → Glyceraldehyde 3-phosphate + H2O + L-Tryptophan in the cytosol. Tryptophan synthase (indoleglycerol phosphate) (EC 4.2.1.20), encoded by WP_035536355.1 and WP_035536358.1.
- C'-(3-Indolyl)-glycerol 3-phosphate → Glyceraldehyde 3-phosphate + Indole in the cytosol. Tryptophan synthase (indoleglycerol phosphate) (EC 4.2.1.20), encoded by WP_035536355.1.
- Indole + L-Serine → H2O + L-Tryptophan in the cytosol. Tryptophan synthase (indole) (EC 4.2.1.20), encoded by WP_035536358.1.
- 2-Oxoglutarate + L-Phenylalanine ⇌ L-Glutamate + Phenylpyruvate in the cytosol. Phenylalanine transaminase (EC 2.6.1.9), encoded by WP_035535287.1 or WP_035536133.1 or WP_035538013.1 or WP_035540834.1 or WP_051624495.1.
- 2-Oxoglutarate + L-Tyrosine ⇌ 3-(4-Hydroxyphenyl)pyruvate + L-Glutamate in the cytosol. Tyrosine transaminase (EC 2.6.1.1, 2.6.1.5, 2.6.1.57), encoded by WP_035535287.1 or WP_035536133.1 or WP_035540834.1 or WP_051624495.1.
- CoA + Phenylpyruvate + Ferredoxin (oxidized form 4:2) ⇌ CO2 + H+ + Phenylacetyl-CoA + Ferredoxin (reduced form 4:2) in the cytosol. Indolepyruvate ferredoxin oxidoreductase (phenylpyvurate), no gene assigned.
- Chorismate → Prephenate in the cytosol. Chorismate mutase (EC 5.4.99.5), no gene assigned.
- NAD+ + Prephenate → 3-(4-Hydroxyphenyl)pyruvate + CO2 + NADH in the cytosol. Prephenate dehydrogenase (EC 1.3.1.12), encoded by WP_035537551.1 or WP_035538876.1.
- H+ + Prephenate → CO2 + H2O + Phenylpyruvate in the cytosol. Prephenate dehydratase (EC 4.2.1.91), encoded by WP_035536130.1.

Genes: WP_035540017.1, WP_035540540.1, WP_084146325.1, WP_035540538.1, WP_035540149.1, WP_035538708.1, WP_035536714.1, WP_035537945.1, WP_035540015.1, WP_035535287.1, WP_035536133.1, WP_035538013.1, WP_035540834.1, WP_051624495.1, WP_035537551.1, WP_035538876.1, WP_035536130.1, WP_035536359.1, WP_035538461.1, WP_035536570.1, WP_035536355.1, WP_035536358.1